L-arginine biosynthesis in Flavobacterium fluvii

Class: Amino-acid biosynthesis. Proteins placed by automatic annotation (unreviewed entries).

Sub-pathway: N(2)-acetyl-L-ornithine from L-glutamate
Step 2 of 4: acetylglutamate kinase (EC 2.7.2.8). Genes: argB (SAMN05443549_102398, A0A1M5HVL5)
  N-acetyl-L-glutamate + ATP = N-acetyl-L-glutamyl 5-phosphate + ADP [RHEA:14629]
Step 3 of 4: N-acetyl-gamma-glutamyl-phosphate reductase (EC 1.2.1.38). Genes: argC (SAMN05443549_102403, A0A1M5HW09)
  N-acetyl-L-glutamate 5-semialdehyde + phosphate + NADP(+) = N-acetyl-L-glutamyl 5-phosphate + NADPH + H(+) [RHEA:21588]

Sub-pathway: carbamoyl phosphate from bicarbonate
Step 1 of 1: carbamoyl-phosphate synthase (glutamine-hydrolyzing) (EC 6.3.5.5). Genes: carA (SAMN05443549_104198, A0A1M5K6K1)
  hydrogencarbonate + L-glutamine + 2 ATP + H2O = carbamoyl phosphate + L-glutamate + 2 ADP + phosphate + 2 H(+) [RHEA:18633]
  L-glutamine + H2O = L-glutamate + NH4(+) [RHEA:15889]

Sub-pathway: L-arginine from L-ornithine and carbamoyl phosphate
Step 3 of 3: argininosuccinate lyase (EC 4.3.2.1). Genes: argH (SAMN05443549_102396, A0A1M5HVB0)
  2-(N(omega)-L-arginino)succinate = fumarate + L-arginine [RHEA:24020]

Not placed at a step:
Member: N-succinylornithine carbamoyltransferase (EC 2.1.3.11). Genes: argF' (SAMN05443549_102399, A0A1M5HVT6)
  N(2)-succinyl-L-ornithine + carbamoyl phosphate = N(2)-succinyl-L-citrulline + phosphate + H(+) [RHEA:25884]
Other members. Genes: SAMN05443549_102404 (A0A1M5HW00)
